Galactose metabolism - Candidatus Paraluminiphilus aquimaris
KEGG pathway paqm00052
Organism: Candidatus Paraluminiphilus aquimaris (Prokaryotes > Bacteria > other Gammaproteobacteria > Paraluminiphilus)
Projected from a reference pathway through KEGG orthologs, so not all of it need apply to this organism.
Class: Metabolism > Carbohydrate metabolism

[Galactose degradation, Leloir pathway, galactose => alpha-D-glucose-1P (module M00632, complete in this genome)]
1) D-Galactose <=> alpha-D-Galactose (R10619, EC 5.1.3.3). Catalysed by aldose 1-epimerase: E0F26_10530.
2) alpha-D-Galactose => alpha-D-Galactose 1-phosphate. ATP + alpha-D-Galactose <=> ADP + alpha-D-Galactose 1-phosphate (R01092, EC 2.7.1.6). Catalysed by galactokinase: E0F26_01445.
3) alpha-D-Galactose 1-phosphate + UDP-glucose <=> UDP-alpha-D-galactose + D-Glucose 1-phosphate. UDP-glucose + alpha-D-Galactose 1-phosphate <=> D-Glucose 1-phosphate + UDP-alpha-D-galactose (R00955, EC 2.7.7.12). Catalysed by UDPglucose--hexose-1-phosphate uridylyltransferase: E0F26_01455.
4) UDP-alpha-D-galactose <=> UDP-glucose. UDP-glucose <=> UDP-alpha-D-galactose (R00291, EC 5.1.3.2). Catalysed by UDP-glucose 4-epimerase: galE (E0F26_05815).

[Further reactions]
D-Tagatose 6-phosphate <=> D-Tagatose 1,6-bisphosphate. D-Tagatose 6-phosphate + ATP <=> D-Tagatose 1,6-bisphosphate + ADP (R03236, EC 2.7.1.11). Catalysed by ATP-dependent phosphofructokinase / diphosphate-dependent phosphofructokinase: E0F26_00195.
Lactose => alpha-D-Glucose + D-Galactose. Lactose + H2O <=> alpha-D-Glucose + D-Galactose (R01678, EC 3.2.1.23). Catalysed by beta-galactosidase: E0F26_10760.
alpha-D-Glucose <=> alpha-D-Glucose 6-phosphate. ATP + alpha-D-Glucose <=> ADP + alpha-D-Glucose 6-phosphate (R01786, EC 2.7.1.2). Catalysed by glucokinase: glk (E0F26_05565).
Galactan => D-Galactose. Galactan + H2O <=> D-Galactose + Galactan (R01105, EC 3.2.1.23). Catalysed by beta-galactosidase: E0F26_10760.
alpha-D-Galactosyl-(1->3)-1D-myo-inositol <=> D-Galactose + myo-Inositol. alpha-D-Galactosyl-(1->3)-1D-myo-inositol + H2O <=> myo-Inositol + D-Galactose (R01194, EC 3.2.1.22). Catalysed by alpha-galactosidase: E0F26_01875.
Raffinose => Sucrose. Raffinose + H2O <=> D-Galactose + Sucrose (R01103, EC 3.2.1.22). Catalysed by alpha-galactosidase: E0F26_01875.
Melibiose => D-Galactose + D-Glucose. Melibiose + H2O <=> D-Galactose + D-Glucose (R01101, EC 3.2.1.22). Catalysed by alpha-galactosidase: E0F26_01875.
Stachyose => D-Galactose + Raffinose. Stachyose + H2O <=> Raffinose + D-Galactose (R03634, EC 3.2.1.22). Catalysed by alpha-galactosidase: E0F26_01875.
D-Gal alpha 1->6D-Gal alpha 1->6D-Glucose => Melibiose + D-Galactose. D-Gal alpha 1->6D-Gal alpha 1->6D-Glucose + H2O <=> D-Galactose + Melibiose (R05549, EC 3.2.1.22). Catalysed by alpha-galactosidase: E0F26_01875.
D-Glucose 1-phosphate <=> UDP-glucose. UTP + D-Glucose 1-phosphate <=> Diphosphate + UDP-glucose (R00289, EC 2.7.7.9). Catalysed by UTP--glucose-1-phosphate uridylyltransferase: galU (E0F26_04945).
3-beta-D-Galactosyl-sn-glycerol <=> Glycerol + D-Galactose. 3-beta-D-Galactosyl-sn-glycerol + H2O <=> D-Galactose + Glycerol (R01104, EC 3.2.1.22). Catalysed by alpha-galactosidase: E0F26_01875.
Epimelibiose <=> D-Mannose + D-Galactose. Epimelibiose + H2O <=> D-Mannose + D-Galactose (R01329, EC 3.2.1.22). Catalysed by alpha-galactosidase: E0F26_01875.
Melibiitol <=> D-Sorbitol + D-Galactose. Melibiitol + H2O <=> D-Sorbitol + D-Galactose (R02926, EC 3.2.1.22). Catalysed by alpha-galactosidase: E0F26_01875.

[Modules complete in this genome]
Galactose degradation, Leloir pathway, galactose => alpha-D-glucose-1P (M00632)
UDP-Gal biosynthesis, Gal => UDP-Gal (M00554)
